EMBL GEMs Corynebacterium frankenforstense DSM 45800 ST18: Pentose phosphate pathway
Organism: Corynebacterium frankenforstense DSM 45800 ST18
8 reactions and 7 genes.
The model file names no subsystems; reactions are grouped by the subsystem or pathway that their identifiers have in BiGG, VMH, KEGG or MetaCyc, so a group may be only a fragment of its pathway.

- D-Glucose 6-phosphate + NADP+ <=> 6-phospho-D-glucono-1,5-lactone + H+ + NADPH in the cytosol. Glucose 6-phosphate dehydrogenase (EC 1.1.1.49), encoded by WP_075664899.1.
- 6-phospho-D-glucono-1,5-lactone + H2O => 6-Phospho-D-gluconate + H+ in the cytosol. 6-phosphogluconolactonase (EC 3.1.1.31), encoded by WP_075663774.1.
- 6-Phospho-D-gluconate + NADP+ => CO2 + NADPH + D-Ribulose 5-phosphate in the cytosol. Phosphogluconate dehydrogenase (EC 1.1.1.44), encoded by WP_075663862.1.
- D-Ribulose 5-phosphate <=> D-Xylulose 5-phosphate in the cytosol. Ribulose 5-phosphate 3-epimerase (EC 5.1.3.1), encoded by WP_075663761.1.
- Alpha-D-Ribose 5-phosphate + D-Xylulose 5-phosphate <=> Glyceraldehyde 3-phosphate + Sedoheptulose 7-phosphate in the cytosol. Transketolase (EC 2.2.1.1), encoded by WP_075663777.1.
- Glyceraldehyde 3-phosphate + Sedoheptulose 7-phosphate <=> D-Erythrose 4-phosphate + D-Fructose 6-phosphate in the cytosol. Transaldolase (EC 2.2.1.2), encoded by WP_075663776.1.
- D-Erythrose 4-phosphate + D-Xylulose 5-phosphate <=> D-Fructose 6-phosphate + Glyceraldehyde 3-phosphate in the cytosol. Transketolase (EC 2.2.1.1), encoded by WP_075663777.1.
- Alpha-D-Ribose 5-phosphate <=> D-Ribulose 5-phosphate in the cytosol. Ribose-5-phosphate isomerase (EC 5.3.1.6), encoded by WP_075664395.1.

Genes: WP_075664899.1, WP_075663862.1, WP_075663774.1, WP_075663761.1, WP_075664395.1, WP_075663776.1, WP_075663777.1